Acetyl-CoA biosynthesis in Yoonia rosea

Class: Metabolic intermediate biosynthesis. Proteins placed by automatic annotation (unreviewed entries).

Sub-pathway: acetyl-CoA from acetate
Step 1 of 2: acetate kinase (EC 2.7.2.1). Genes: ackA (SAMN05421665_1855, A0A1R3X1B2)
  acetate + ATP = acetyl phosphate + ADP [RHEA:11352]
